Acyl-CoA hydrolysis in Haemonchus contortus
Subsystem of Haecon_GEMv08 (haecon-GEM), a genome-scale metabolic model of Haemonchus contortus. It holds 63 reactions and 3 genes.

1. Lauroyl-CoA hydrolase
   H2O + lauroyl-CoA => CoA + H+ + lauric acid  (cytosol)
   Genes: V3C99_013198

2. Tridecanoyl-CoA hydrolase
   H2O + tridecanoyl-CoA => CoA + H+ + tridecylic acid  (cytosol)
   Genes: V3C99_013198

3. Myristoyl-CoA hydrolase
   H2O + myristoyl-CoA => CoA + H+ + myristic acid  (cytosol)
   Genes: V3C99_013198

4. (9E)-tetradecenoyl-CoA hydrolase
   (9E)-tetradecenoyl-CoA + H2O => (9E)-tetradecenoic acid + CoA + H+  (cytosol)
   Genes: V3C99_013198

5. (7Z)-tetradecenoyl-CoA hydrolase
   (7Z)-tetradecenoyl-CoA + H2O => (7Z)-tetradecenoic acid + CoA + H+  (cytosol)
   Genes: V3C99_013198

6. 5-tetradecenoyl-CoA hydrolase
   5-tetradecenoyl-CoA + H2O => CoA + H+ + physeteric acid  (cytosol)
   Genes: V3C99_013198

7. Pentadecanoyl-CoA hydrolase
   H2O + pentadecanoyl-CoA => CoA + H+ + pentadecylic acid  (cytosol)
   Genes: V3C99_013198

8. Palmitoyl-CoA hydrolase
   H2O + palmitoyl-CoA => CoA + H+ + palmitate  (cytosol)
   Genes: V3C99_013198

9. Palmitoleoyl-CoA hydrolase
   H2O + palmitoleoyl-CoA => CoA + H+ + palmitolate  (cytosol)
   Genes: V3C99_013198

10. 7-hexadecenoyl-CoA hydrolase
   7-hexadecenoyl-CoA + H2O => 7-palmitoleic acid + CoA + H+  (cytosol)
   Genes: V3C99_013198

11. Heptadecanoyl-CoA hydrolase
   H2O + heptadecanoyl-CoA => CoA + H+ + margaric acid  (cytosol)
   Genes: V3C99_013198

12. (10Z)-heptadecenoyl-CoA hydrolase
   (10Z)-heptadecenoyl-CoA + H2O => (10Z)-heptadecenoic acid + CoA + H+  (cytosol)
   Genes: V3C99_013198

13. 9-heptadecenoyl-CoA hydrolase
   9-heptadecenoyl-CoA + H2O => 9-heptadecylenic acid + CoA + H+  (cytosol)
   Genes: V3C99_013198

14. Stearoyl-CoA hydrolase
   H2O + stearoyl-CoA => CoA + H+ + stearate  (cytosol)
   Genes: V3C99_013198
   Evidence: PMID 10092594, 9153233, 16103133, 16940157, 10578051

15. (13Z)-octadecenoyl-CoA hydrolase
   (13Z)-octadecenoyl-CoA + H2O => (13Z)-octadecenoic acid + CoA + H+  (cytosol)
   Genes: V3C99_013198

16. Cis-vaccenoyl-CoA hydrolase
   cis-vaccenoyl-CoA + H2O => cis-vaccenic acid + CoA + H+  (cytosol)
   Genes: V3C99_013198

17. Oleoyl-CoA hydrolase
   H2O + oleoyl-CoA => CoA + H+ + oleate  (cytosol)
   Genes: V3C99_013198

18. (9E)-octadecenoyl-CoA hydrolase
   (9E)-octadecenoyl-CoA + H2O => CoA + elaidate + H+  (cytosol)
   Genes: V3C99_013198

19. (7Z)-octadecenoyl-CoA hydrolase
   (7Z)-octadecenoyl-CoA + H2O => (7Z)-octadecenoic acid + CoA + H+  (cytosol)
   Genes: V3C99_013198

20. (6Z,9Z)-octadecadienoyl-CoA hydrolase
   (6Z,9Z)-octadecadienoyl-CoA + H2O => (6Z,9Z)-octadecadienoic acid + CoA + H+  (cytosol)
   Genes: V3C99_013198

21. Nonadecanoyl-CoA hydrolase
   H2O + nonadecanoyl-CoA => CoA + H+ + nonadecylic acid  (cytosol)
   Genes: V3C99_017659

22. Eicosanoyl-CoA hydrolase
   eicosanoyl-CoA + H2O => CoA + eicosanoate + H+  (cytosol)
   Genes: V3C99_017659
   Evidence: PMID 10092594, 9153233, 16103133, 16940157, 10578051

23. (13Z)-eicosenoyl-CoA hydrolase
   (13Z)-eicosenoyl-CoA + H2O => (13Z)-eicosenoic acid + CoA + H+  (cytosol)
   Genes: V3C99_017659

24. (11Z)-eicosenoyl-CoA hydrolase
   (11Z)-eicosenoyl-CoA + H2O => cis-gondoic acid + CoA + H+  (cytosol)
   Genes: V3C99_017659

25. 9-eicosenoyl-CoA hydrolase
   9-eicosenoyl-CoA + H2O => 9-eicosenoic acid + CoA + H+  (cytosol)
   Genes: V3C99_017659

26. (8Z,11Z)-eicosadienoyl-CoA hydrolase
   (8Z,11Z)-eicosadienoyl-CoA + H2O => 8,11-eicosadienoic acid + CoA + H+  (cytosol)
   Genes: V3C99_017659

27. (5Z,8Z,11Z)-eicosatrienoyl-CoA hydrolase
   (5Z,8Z,11Z)-eicosatrienoyl-CoA + H2O => CoA + H+ + mead acid  (cytosol)
   Genes: V3C99_017659

28. Heneicosanoyl-CoA hydrolase
   H2O + heneicosanoyl-CoA => CoA + H+ + heneicosanoic acid  (cytosol)
   Genes: V3C99_017659

29. Docosanoyl-CoA hydrolase
   docosanoyl-CoA + H2O => behenic acid + CoA + H+  (cytosol)
   Genes: V3C99_017659
   Evidence: PMID 10092594, 9153233, 16103133, 16940157, 10578051

30. (13Z)-docosenoyl-CoA hydrolase
   (13Z)-docosenoyl-CoA + H2O => cis-erucic acid + CoA + H+  (cytosol)
   Genes: V3C99_017659

31. (11Z)-docosenoyl-CoA hydrolase
   (11Z)-docosenoyl-CoA + H2O => cis-cetoleic acid + CoA + H+  (cytosol)
   Genes: V3C99_017659

32. Tricosanoyl-CoA hydrolase
   H2O + tricosanoyl-CoA => CoA + H+ + tricosanoic acid  (cytosol)
   Genes: V3C99_017659

33. Tetracosenoyl-CoA hydrolase
   H2O + tetracosanoyl-CoA => CoA + H+ + lignocerate  (cytosol)
   Genes: V3C99_017659
   Evidence: PMID 10092594, 9153233, 16103133, 16940157, 10578051

34. (15Z)-tetracosenoyl-CoA hydrolase
   (15Z)-tetracosenoyl-CoA + H2O => CoA + H+ + nervonic acid  (cytosol)
   Genes: V3C99_017659

35. Hexacosanoyl-CoA hydrolase
   H2O + hexacosanoyl-CoA => cerotic acid + CoA + H+  (cytosol)
   Genes: V3C99_017659

36. Hexacosenoyl-CoA hydrolase
   H2O + hexacosenoyl-CoA => CoA + H+ + ximenic acid  (cytosol)
   Genes: V3C99_017659

37. (8Z,11Z,14Z,17Z)-eicosatetraenoyl-CoA hydrolase
   (8Z,11Z,14Z,17Z)-eicosatetraenoyl-CoA + H2O => CoA + H+ + omega-3-arachidonic acid  (cytosol)
   Genes: V3C99_017659

38. (5Z,8Z,11Z,14Z,17Z)-eicosapentaenoyl-CoA hydrolase
   (5Z,8Z,11Z,14Z,17Z)-eicosapentaenoyl-CoA + H2O => CoA + EPA + H+  (cytosol)
   Genes: V3C99_017659

39. (7Z,10Z,13Z,16Z,19Z)-docosapentaenoyl-CoA hydrolase
   (7Z,10Z,13Z,16Z,19Z)-docosapentaenoyl-CoA + H2O => CoA + DPA + H+  (cytosol)
   Genes: V3C99_017659

40. (9Z,12Z,15Z,18Z,21Z)-tetracosapentaenoyl-CoA hydrolase
   (9Z,12Z,15Z,18Z,21Z)-tetracosapentaenoyl-CoA + H2O => (9Z,12Z,15Z,18Z,21Z)-TPA + CoA + H+  (cytosol)
   Genes: V3C99_017659

41. (6Z,9Z,12Z,15Z,18Z,21Z)-tetracosahexaenoyl-CoA hydrolase
   (6Z,9Z,12Z,15Z,18Z,21Z)-tetracosahexaenoyl-CoA + H2O => (6Z,9Z,12Z,15Z,18Z,21Z)-THA + CoA + H+  (cytosol)
   Genes: V3C99_017659

42. (4Z,7Z,10Z,13Z,16Z,19Z)-docosahexaenoyl-CoA hydrolase
   (4Z,7Z,10Z,13Z,16Z,19Z)-docosahexaenoyl-CoA + H2O => CoA + DHA + H+  (cytosol)
   Genes: V3C99_017659

43. 13,16,19-docosatrienoyl-CoA hydrolase
   13,16,19-docosatrienoyl-CoA + H2O => 13,16,19-docosatrienoic acid + CoA + H+  (cytosol)
   Genes: V3C99_017659

44. 10,13,16,19-docosatetraenoyl-CoA hydrolase
   10,13,16,19-docosatetraenoyl-CoA + H2O => 10,13,16,19-docosatetraenoic acid + CoA + H+  (cytosol)
   Genes: V3C99_017659

45. 12,15,18,21-tetracosatetraenoyl-CoA hydrolase
   12,15,18,21-tetracosatetraenoyl-CoA + H2O => 12,15,18,21-tetracosatetraenoic acid + CoA + H+  (cytosol)
   Genes: V3C99_017659

46. Linoleoyl-CoA hydrolase
   H2O + linoleoyl-CoA => CoA + H+ + linoleate  (cytosol)
   Genes: V3C99_013198

47. Gamma-linolenoyl-CoA hydrolase
   gamma-linolenoyl-CoA + H2O => CoA + gamma-linolenate + H+  (cytosol)
   Genes: V3C99_013198

48. Dihomo-gamma-linolenoyl-CoA hydrolase
   dihomo-gamma-linolenoyl-CoA + H2O => CoA + dihomo-gamma-linolenate + H+  (cytosol)
   Genes: V3C99_013198

49. Arachidonyl-CoA hydrolase
   arachidonyl-CoA + H2O => arachidonate + CoA + H+  (cytosol)
   Genes: V3C99_013198

50. (7Z,10Z,13Z,16Z)-docosatetraenoyl-CoA hydrolase
   (7Z,10Z,13Z,16Z)-docosatetraenoyl-CoA + H2O => adrenic acid + CoA + H+  (cytosol)
   Genes: V3C99_017659

51. (9Z,12Z,15Z,18Z)-tetracosatetraenoyl-CoA hydrolase
   (9Z,12Z,15Z,18Z)-tetracosatetraenoyl-CoA + H2O => (9Z,12Z,15Z,18Z)-TTA + CoA + H+  (cytosol)
   Genes: V3C99_017659

52. (6Z,9Z,12Z,15Z,18Z)-tetracosapentaenoyl-CoA hydrolase
   (6Z,9Z,12Z,15Z,18Z)-tetracosapentaenoyl-CoA + H2O => (6Z,9Z,12Z,15Z,18Z)-TPA + CoA + H+  (cytosol)
   Genes: V3C99_017659

53. (4Z,7Z,10Z,13Z,16Z)-docosapentaenoyl-CoA hydrolase
   (4Z,7Z,10Z,13Z,16Z)-docosapentaenoyl-CoA + H2O => (4Z,7Z,10Z,13Z,16Z)-DPA + CoA + H+  (cytosol)
   Genes: V3C99_017659

54. (11Z,14Z)-eicosadienoyl-CoA hydrolase
   (11Z,14Z)-eicosadienoyl-CoA + H2O => (11Z,14Z)-eicosadienoic acid + CoA + H+  (cytosol)
   Genes: V3C99_017659

55. (13Z,16Z)-docosadienoyl-CoA hydrolase
   (13Z,16Z)-docosadienoyl-CoA + H2O => (13Z,16Z)-docosadienoic acid + CoA + H+  (cytosol)
   Genes: V3C99_017659

56. 10,13,16-docosatrienoyl-CoA hydrolase
   10,13,16-docosatrienoyl-CoA + H2O => 10,13,16-docosatriynoic acid + CoA + H+  (cytosol)
   Genes: V3C99_017659

57. Propanoyl-CoA hydrolase (peroxisomal)
   H2O + propanoyl-CoA => CoA + H+ + propanoate  (peroxisome)
   Genes: V3C99_015552
   Evidence: PMID 11013297

58. Acetyl-CoA hydrolase (peroxisomal)
   acetyl-CoA + H2O => acetate + CoA + H+  (peroxisome)
   Genes: V3C99_015552
   Evidence: PMID 10092594, 16756494

59. Formyl-CoA hydrolase
   formyl-CoA + H2O => CoA + formate + H+  (peroxisome)
   Evidence: PMID 9166898

60. Formyl-CoA hydrolase
   formyl-CoA + H2O => CoA + formate + H+  (cytosol)
   Evidence: PMID 9166898

61. (11Z,14Z,17Z)-eicosatrienoyl-CoA hydrolase
   (11Z,14Z,17Z)-eicosatrienoyl-CoA + H2O => (11Z,14Z,17Z)-eicosatrienoic acid + CoA + H+  (cytosol)
   Genes: V3C99_017659

62. (6Z,9Z,12Z,15Z)-octadecatetraenoyl-CoA hydrolase
   (6Z,9Z,12Z,15Z)-octadecatetraenoyl-CoA + H2O => CoA + H+ + stearidonic acid  (cytosol)
   Genes: V3C99_017659

63. Linolenoyl-CoA hydrolase
   H2O + linolenoyl-CoA => CoA + H+ + linolenate  (cytosol)
   Genes: V3C99_017659

Genes: V3C99_013198, V3C99_017659, V3C99_015552